Phosphatidylethanolamine biosynthesis in Pseudomonas mangiferae

Class: Phospholipid metabolism. Proteins placed by automatic annotation (unreviewed entries).

Sub-pathway: phosphatidylethanolamine from CDP-diacylglycerol
Step 2 of 2: phosphatidylserine decarboxylase (EC 4.1.1.65). Genes: psd (FM069_14835, A0A553GWY5)
  a 1,2-diacyl-sn-glycero-3-phospho-L-serine + H(+) = a 1,2-diacyl-sn-glycero-3-phosphoethanolamine + CO2 [RHEA:20828]
